# Antifolate resistance - Petaurus breviceps papuanus (sugar glider)
KEGG pathway pbrv01523
Organism: Petaurus breviceps papuanus (sugar glider) (Eukaryotes > Animals > Mammals > other Metatheria)
Genes are placed on KEGG's reference pathway by orthology. The organism may not use every step.
Class: Human Diseases > Drug resistance: antineoplastic

## Interactions and regulation (reference wiring, genes placed by orthology)
  Key: -> activation, -| inhibition, => induced expression, =| repressed expression, --- binding, -+- dissociation, ..> indirect effect, -/- lost interaction, ... state change.
  BGC 945 -| TYMS
  Plevitrexed (INN) -| TYMS
  Talotrexin ammonium (USAN) -| DHFR
  Trimetrexate (USAN/INN) -| DHFR
  CHUK/IKBKB/IKBKG -> NFKB1/RELA (indirect effect)
  NFKB1/RELA => TNF; IL1B; IL6

## Genes
  DHFR (138158797): dihydrofolate reductase [K00287; EC 1.5.1.3]
  MTR (138143258): 5-methyltetrahydrofolate--homocysteine methyltransferase [K00548; EC 2.1.1.13]
  TYMS (138170422): thymidylate synthase [K00560; EC 2.1.1.45]
  138154988: glycine hydroxymethyltransferase [K00600; EC 2.1.2.1]
  SHMT1 (138161081): glycine hydroxymethyltransferase [K00600; EC 2.1.2.1]
  ATIC (138151657): phosphoribosylaminoimidazolecarboxamide formyltransferase / IMP cyclohydrolase [K00602; EC 2.1.2.3, 3.5.4.10]
  GGH (138170587): gamma-glutamyl hydrolase [K01307; EC 3.4.19.9]
  FPGS (138147188): folylpolyglutamate synthase [K01930; EC 6.3.2.17]
  NFKB1 (138165627): nuclear factor NF-kappa-B p105 subunit [K02580]
  TNF (138150294): tumor necrosis factor superfamily, member 2 [K03156]
  CHUK (138148571): (RefSeq) inhibitor of nuclear factor kappa-B kinase subunit alpha isoform X1 [K04467; EC 2.7.11.10]
  IL1B (138160790): interleukin 1 beta [K04519]
  RELA (138144857): transcription factor p65 [K04735]
  IL6 (138161797): interleukin 6 [K05405]
  ABCC1 (138160028): ATP-binding cassette, subfamily C (CFTR/MRP), member 1 [K05665; EC 7.6.2.3]
  ABCC2 (138145439): ATP-binding cassette, subfamily C (CFTR/MRP), member 2 [K05666]
  ABCC3 (138145890): ATP-binding cassette, subfamily C (CFTR/MRP), member 3 [K05667]
  ABCC5 (138162283): ATP-binding cassette, subfamily C (CFTR/MRP), member 5 [K05668]
  ABCC4 (138145683): ATP-binding cassette, subfamily C (CFTR/MRP), member 4 [K05673]
  ABCG2 (138165426): ATP-binding cassette, subfamily G (WHITE), member 2 [K05681]
  IKBKB (138152084): (RefSeq) inhibitor of nuclear factor kappa-B kinase subunit beta isoform X1 [K07209; EC 2.7.11.10]
  IKBKG (138142668): (RefSeq) NF-kappa-B essential modulator isoform X1 [K07210]
  GART (138151451): phosphoribosylamine--glycine ligase / phosphoribosylglycinamide formyltransferase / phosphoribosylformylglycinamidine cyclo-ligase [K11787; EC 6.3.4.13, 2.1.2.2, 6.3.3.1]
  138143492: folate receptor [K13649]
  IZUMO1R (138154902): folate receptor [K13649]
  138172446: folate receptor [K13649]
  SLC19A1 (138170811): solute carrier family 19 (folate transporter), member 1 [K14609]
  SLC46A1 (138162548): MFS transporter, PCFT/HCP family, solute carrier family 46 (folate transporter), member 1 [K14613]
  MTHFR (138154551): methylenetetrahydrofolate reductase (NADPH) [K25004; EC 1.5.1.53]
